A KEGG organism pathway
Organism: Vibrio iocasae (Prokaryotes > Bacteria > other Gammaproteobacteria > Vibrio)
The steps and any description are KEGG's general ones. This genome's genes are matched to them by orthology.
Only part of this genome's gene assignments is listed here.

[Genes]
- rpoA (SNR28_10790): DNA-directed RNA polymerase subunit alpha [K03040; EC 2.7.7.6]
- rpoB (SNR28_25560): DNA-directed RNA polymerase subunit beta [K03043; EC 2.7.7.6]
- rpoC (SNR28_25555): DNA-directed RNA polymerase subunit beta' [K03046; EC 2.7.7.6]
- rpoZ (SNR28_10080): DNA-directed RNA polymerase subunit omega [K03060; EC 2.7.7.6]

The pathway described above: RNA polymerase - Vibrio iocasae
KEGG pathway vic03020
Class: Genetic Information Processing > Transcription
